Lelliottia_amnigena_S34_bc34__testmultiplegenomes_RAST_fbamodel_SEED_model (TheMEMOLab/SalmonMicrobialGenomeAtlas_SMGA): Valine, leucine and isoleucine degradation
Organism: Lelliottia amnigena
7 reactions and 10 genes.
The model file names no subsystems; reactions are grouped by the subsystem or pathway that their identifiers have in BiGG, VMH, KEGG or MetaCyc, so a group may be only a fragment of its pathway.

1. (2S,3S)-3-hydroxy-2-methylbutanoyl-CoA:NAD+ oxidoreductase (rxn02933_c0), EC 1.1.1.178, 1.1.1.35
   NAD + 2-methyl-3-hydroxy-butyryl-CoA <-> NADH + H+ + 2-Methylacetoacetyl-CoA  (cytosol_0)
   Genes: Lelliottia_amnigena_S34_bc34__testmultiplegenomes.RAST.CDS.4552 or Lelliottia_amnigena_S34_bc34__testmultiplegenomes.RAST.CDS.3049 or Lelliottia_amnigena_S34_bc34__testmultiplegenomes.RAST.CDS.3050 or Lelliottia_amnigena_S34_bc34__testmultiplegenomes.RAST.CDS.3051 or Lelliottia_amnigena_S34_bc34__testmultiplegenomes.RAST.CDS.4554 or Lelliottia_amnigena_S34_bc34__testmultiplegenomes.RAST.CDS.4553

2. acetyl CoA propanoyl CoA 2 C acetyltransferase (rxn00676_c0), EC 2.3.1.16, 2.3.1.9
   Acetyl-CoA + Propionyl-CoA <-> CoA + 2-Methylacetoacetyl-CoA  (cytosol_0)
   Genes: Lelliottia_amnigena_S34_bc34__testmultiplegenomes.RAST.CDS.4555 or Lelliottia_amnigena_S34_bc34__testmultiplegenomes.RAST.CDS.4556 or Lelliottia_amnigena_S34_bc34__testmultiplegenomes.RAST.CDS.3052

3. L-Isoleucine:2-oxoglutarate aminotransferase (rxn01575_c0), EC 2.6.1.42
   2-Oxoglutarate + L-Isoleucine <-> L-Glutamate + 3MOP  (cytosol_0)
   Genes: Lelliottia_amnigena_S34_bc34__testmultiplegenomes.RAST.CDS.4644

4. L-Valine:2-oxoglutarate aminotransferase (rxn00903_c0), EC 2.6.1.42, 2.6.1.6
   2-Oxoglutarate + L-Valine <-> L-Glutamate + 3-Methyl-2-oxobutanoate  (cytosol_0)
   Genes: Lelliottia_amnigena_S34_bc34__testmultiplegenomes.RAST.CDS.4644

5. L-Leucine:2-oxoglutarate aminotransferase (rxn00806_c0), EC 2.6.1.42, 2.6.1.6, 2.6.1.67
   2-Oxoglutarate + L-Leucine <-> L-Glutamate + 4MOP  (cytosol_0)
   Genes: Lelliottia_amnigena_S34_bc34__testmultiplegenomes.RAST.CDS.4644

6. (S)-3-Hydroxyisobutyryl-CoA hydro-lyase (rxn02949_c0), EC 4.2.1.17
   H2O + Methacrylyl-CoA <-> (S)-3-Hydroxyisobutyryl-CoA  (cytosol_0)
   Genes: Lelliottia_amnigena_S34_bc34__testmultiplegenomes.RAST.CDS.3051 or Lelliottia_amnigena_S34_bc34__testmultiplegenomes.RAST.CDS.4554 or Lelliottia_amnigena_S34_bc34__testmultiplegenomes.RAST.CDS.4553 or Lelliottia_amnigena_S34_bc34__testmultiplegenomes.RAST.CDS.4552 or Lelliottia_amnigena_S34_bc34__testmultiplegenomes.RAST.CDS.3049 or Lelliottia_amnigena_S34_bc34__testmultiplegenomes.RAST.CDS.3050

7. (2S,3S)-3-Hydroxy-2-methylbutanoyl-CoA hydro-liase (rxn02934_c0), EC 4.2.1.17
   2-methyl-3-hydroxy-butyryl-CoA <-> H2O + Tiglyl-CoA  (cytosol_0)
   Genes: Lelliottia_amnigena_S34_bc34__testmultiplegenomes.RAST.CDS.4552 or Lelliottia_amnigena_S34_bc34__testmultiplegenomes.RAST.CDS.3049 or Lelliottia_amnigena_S34_bc34__testmultiplegenomes.RAST.CDS.3050 or Lelliottia_amnigena_S34_bc34__testmultiplegenomes.RAST.CDS.3051 or Lelliottia_amnigena_S34_bc34__testmultiplegenomes.RAST.CDS.4554 or Lelliottia_amnigena_S34_bc34__testmultiplegenomes.RAST.CDS.4553